Ppaneum (Penicillium-GEMs): Reactions with no subsystem (part 9 of 11)
Organism: Penicillium paneum
2286 reactions and 1484 genes.

- N1-acetylspermine + oxygen + H2O -> N1-acetylspermidine + 3-aminopropanal + hydrogen peroxide in the CCO-CYTOSOL. Polyamine oxidase, encoded by PpanFM227S040-1g08363.
- GTP + 3 H2O -> 2,5-diamino-6-(5-phospho-D-ribosylamino)pyrimidin-4(3H)-one + formate + diphosphate + 2 H+ in the CCO-CYTOSOL. no name ENZRXN3O-967, encoded by PpanFM227S017-3g05132 or PpanFM227S017-3g05130.
- 2,5-diamino-6-(5-phospho-D-ribosylamino)pyrimidin-4(3H)-one + NADH + H+ -> 2,5-diamino-6-(5-phospho-D-ribitylamino)pyrimidin-4(3H)-one + NAD+ in the CCO-CYTOSOL. no name ENZRXN-16084, encoded by PpanFM227S003-2g00981 or PpanFM227S021-2g05924.
- 2,5-diamino-6-(5-phospho-D-ribitylamino)pyrimidin-4(3H)-one + H+ + H2O -> ammonium + 5-amino-6-(5-phospho-D-ribitylamino)uracil in the CCO-CYTOSOL. 2,5-diamino-6-(5-phosphoribitylamino)pyrimidin-4(3H)-one deaminase, encoded by PpanFM227S155-1g12131.
- a uridine55 in tRNA -> a pseudouridine55 in tRNA in the CCO-CYTOSOL. no name ENZRXN-19342, encoded by PpanFM227S002-1g00591 or PpanFM227S015-1g04716.
- a reduced NrdH glutaredoxin-like protein + UDP -> dUDP + an oxidized NrdH glutaredoxin-like protein + H2O in the CCO-CYTOSOL. no name ENZRXN-14791, encoded by PpanFM227S004-1g01698.
- griseophenone C + NADPH + oxygen + H+ -> desmethyl-dehydro-dechlorogriseofulvin + NADP+ + 2 H2O in the CCO-CYTOSOL. desmethyl-dehydro-dechlorogriseofulvin synthase, encoded by PpanFM227S002-1g00877 or PpanFM227S019-3g05513 or PpanFM227S052-1g09449.
- an aliphatic glucosinolate + NADPH + oxygen + H+ -> NADP+ + H2O + an omega-(methylsulfinyl)-alkyl-glucosinolate in the CCO-CYTOSOL. no name ENZRXN-25248, encoded by PpanFM227S001-2g00425 or PpanFM227S008-2g02959 or PpanFM227S091-2g11519.
- ethylnitronate + NADH + oxygen -> acetaldehyde + NAD+ + nitrite + H2O in the CCO-CYTOSOL. ethylnitronate:oxygen 2-oxidoreductase (nitrite-forming), encoded by PpanFM227S048-1g09121.
- pseudouridine 5'-phosphate + H2O -> D-ribofuranose 5-phosphate + uracil in the CCO-CYTOSOL. no name ENZRXN-15338, encoded by PpanFM227S015-1g04716 or PpanFM227S009-3g03264.
- hydrogen cyanide + thiosulfate -> thiocyanate + 2 H+ + sulfite in the CCO-CYTOSOL. no name ENZRXN-13016, encoded by PpanFM227S066-1g10461.
- oxygen + spermine + H2O -> propane-1,3-diamine + 1-(3-aminopropyl)-4-aminobutanal + hydrogen peroxide in the CCO-CYTOSOL. no name ENZRXN-9724, encoded by PpanFM227S040-1g08363.
- dithioholothin + oxygen -> holothin + hydrogen peroxide in the CCO-CYTOSOL. no name ENZRXN-24029, encoded by PpanFM227S028-1g06965.
- NAD+ + H2O -> AMP + beta-nicotinamide D-ribonucleotide + 2 H+ in the CCO-PERI-BAC. no name ENZRXN-13394, encoded by PpanFM227S001-2g00421.
- ATP + L-valine + a tRNAval -> AMP + an L-valyl-[tRNAval] + diphosphate in the CCO-CYTOSOL. no name VALS-ENZRXN, encoded by PpanFM227S033-1g07627.
- terpendole B + 2 NADPH + 2 oxygen + 2 H+ -> terpendole I + 2 NADP+ + 2 H2O in the CCO-CYTOSOL. no name ENZRXN-23237, encoded by PpanFM227S014-1g04432.
- [(1R)-2,2,3-trimethyl-5-oxocyclopent-3-enyl]acetyl-CoA + NADPH + oxygen + H+ -> [(2R)-3,3,4-trimethyl-6-oxo-3,6-dihydro-1H-pyran-2-yl]acetyl-CoA + NADP+ + H2O in the CCO-CYTOSOL. no name ENZRXN-3190, encoded by PpanFM227S018-2g05310.
- scytalone <-> 1,3,8-naphthalenetriol + H2O in the CCO-CYTOSOL. no name SCYTALONE-DEHYDRATASE-RXN, encoded by PpanFM227S001-2g00377.
- 4,4-dimethyl-5-alpha-cholesta-8,14-dien-3-beta-ol + NADPH + H+ -> 4,4-dimethyl-5alpha-cholesta-8-en-3-beta-ol + NADP+ in the CCO-CYTOSOL. no name ENZRXN66-4131, encoded by PpanFM227S071-1g10735.
- UMP + H2O -> phosphate + uridine in the CCO-PERI-BAC. no name ENZRXN0-7726, encoded by PpanFM227S119-1g11984 or PpanFM227S119-1g11985.
- D-Iditol + NAD+ <-> keto-D-sorbose + NADH + H+ in the CCO-CYTOSOL. no name ENZRXN-18338, encoded by PpanFM227S093-1g11561.
- UDP-alpha-D-glucuronate -> a beta-D-glucuronoside + UDP in the CCO-CYTOSOL. UDP-glucuronosyltransferase, encoded by PpanFM227S005-2g01834.
- ATP + CoA + ferulate -> AMP + feruloyl-CoA + diphosphate in the CCO-CYTOSOL. no name ENZRXN-16952, encoded by PpanFM227S001-1g00024.
- ATP + GTP + 5'-phospho-ribonucleotide-[tRNAHis] -> AMP + diphosphate + 5'-triphospho-guanosine-ribonucleotide-[tRNAHis] in the CCO-CYTOSOL. no name ENZRXN-19338, encoded by PpanFM227S007-1g02736.
- 5'-oxoaverantin + H+ -> (1'S,5'S)-averufin + H2O in the CCO-CYTOSOL. no name ENZRXN-15067, encoded by PpanFM227S009-4g03313 or PpanFM227S048-1g09099.
- (1'S,5'S)-averufin + NADPH + oxygen + H+ -> hydroxyversicolorone + NADP+ + H2O in the CCO-CYTOSOL. no name ENZRXN-15068, encoded by PpanFM227S013-1g04153.
- hydroxyversicolorone + NADPH -> versicolorone + NADP+ in the CCO-CYTOSOL. 1'-hydroxyversicolorone reductase, encoded by PpanFM227S020-3g05743.
- versicolorone + NADPH + oxygen + H+ -> versiconol acetate + NADP+ + H2O in the CCO-CYTOSOL. no name ENZRXN-15070, encoded by PpanFM227S001-2g00309 or PpanFM227S002-1g00872.
- versiconol acetate + H2O -> acetate + versiconol in the CCO-CYTOSOL. no name ENZRXN-15072, encoded by PpanFM227S114-1g11933.
- hydroxyversicolorone + NADPH + oxygen + H+ -> versiconal hemiacetal acetate + NADP+ + H2O in the CCO-CYTOSOL. no name ENZRXN-15069, encoded by PpanFM227S001-2g00309 or PpanFM227S002-1g00872.
- versiconal hemiacetal acetate + NADPH -> versiconol acetate + NADP+ in the CCO-CYTOSOL. no name ENZRXN-15073, encoded by PpanFM227S020-3g05743.
- versiconal hemiacetal acetate + H2O -> acetate + versiconal + H+ in the CCO-CYTOSOL. no name ENZRXN-15071, encoded by PpanFM227S114-1g11933.
- versiconal -> versicolorin B + H2O in the CCO-CYTOSOL. no name ENZRXN-15078, encoded by PpanFM227S009-4g03313 or PpanFM227S048-1g09099.
- versicolorin B + NADP+ -> versicolorin A + NADPH + H+ in the CCO-CYTOSOL. no name ENZRXN-15079, encoded by PpanFM227S002-1g00701.
- versiconal + NADPH + H+ -> versiconol + NADP+ in the CCO-CYTOSOL. virsiconal reductase, encoded by PpanFM227S020-3g05743.
- an oligopeptide + H2O -> a dipeptide + a peptide in the CCO-CYTOSOL. no name _3.4.14.4-RXN, encoded by PpanFM227S002-1g00666.
- all-trans-beta-carotene + oxygen -> 2 all-trans-retinal in the CCO-CYTOSOL. no name ENZRXN-20391, encoded by PpanFM227S073-1g10827.
- an alpha-D-glucuronoside + H2O -> an alcohol + D-glucopyranuronate in the CCO-CYTOSOL. no name ENZRXN-19659, encoded by PpanFM227S001-2g00207.
- NADPH + oxygen -> hydrogen peroxide + NADP+ in the CCO-CYTOSOL. NADPH:oxygen oxidoreductase, encoded by PpanFM227S025-1g06627.
- N6-(Delta2-isopentenyl)-adenosine 5'-monophosphate + H2O -> D-ribofuranose 5-phosphate + N6-dimethylallyladenine in the CCO-CYTOSOL. no name ENZRXN-17828, encoded by PpanFM227S012-1g03950.
- an aliphatic amine + oxygen + H2O -> ammonium + an aldehyde + hydrogen peroxide in the CCO-CYTOSOL. Aliphatic-amine oxidase, encoded by PpanFM227S002-1g00723 or PpanFM227S018-2g05281 or PpanFM227S032-1g07530.
- a 3-methyl-branched 2,3,4-saturated fatty acid + ATP + CoA -> a 3-methyl-branched 2,3,4-saturated fatty acyl-CoA + AMP + diphosphate in the CCO-CYTOSOL. 3-methyl-branched fatty acyl-CoA ligase, encoded by PpanFM227S004-1g01468.
- caffealdehyde + oxygen -> (2E,4Z,6E)-5-formyl-2-hydroxy-8-oxoocta-2,4,6-trienoate + H+ in the CCO-CYTOSOL. no name ENZRXN-23988, encoded by PpanFM227S047-1g09003.
- Folates + NADPH + H+ <-> dhf + NADP+ in the CCO-MIT-LUM. no name ENZRXN-18357, no gene assigned.
- a carboxylic ester + H2O -> an alcohol + a carboxylate + H+ in the CCO-CYTOSOL. no name ENZRXN0-2001, encoded by PpanFM227S003-4g01249.
- (5S,6S)-6-amino-5-hydroxycyclohexa-1,3-diene-1-carboxylate -> (1R,6S)-6-amino-5-oxocyclohex-2-ene-1-carboxylate in the CCO-CYTOSOL. no name ENZRXN-14638, encoded by PpanFM227S003-4g01097.
- 2,5-didehydro-D-gluconate + NADPH + H+ -> 2-keto-L-gulonate + NADP+ in the CCO-CYTOSOL. no name ENZRXN-21177, encoded by PpanFM227S012-1g04096.
- ATP + L-ribulose -> ADP + L-ribulose 5-phosphate + H+ in the CCO-CYTOSOL. no name RIBULOKIN-ENZRXN, encoded by PpanFM227S003-2g00987 or PpanFM227S074-1g10906.
- L-ribulose 5-phosphate -> D-xylulose 5-phosphate in the CCO-CYTOSOL. no name ENZRXN0-722, encoded by PpanFM227S018-2g05277.
- an aryl aldehyde + oxygen + H2O -> an aromatic carboxylate + hydrogen peroxide in the CCO-CYTOSOL. no name ARYL-ALDEHYDE-OXIDASE-RXN, encoded by PpanFM227S100-2g11709.
- NADH + H+ + a (3E,5Z)-dodeca-3,5-dienoyl-[acp] -> a (5Z)-dodec-5-enoyl-[acp] + NAD+ in the CCO-CYTOSOL. no name ENZRXN0-2882, encoded by PpanFM227S019-1g05422.
- L-arabinonate -> 2-dehydro-3-deoxy-L-arabinonate + H2O in the CCO-CYTOSOL. no name ENZRXN-14051, encoded by PpanFM227S006-2g02141 or PpanFM227S036-2g07966.
- ammonium + ATP + a diphthine-[translation elongation factor 2] -> AMP + a diphthamide-[translation elongation factor 2] + diphosphate + H+ in the CCO-CYTOSOL. no name ENZRXN-21203, encoded by PpanFM227S014-2g04555.
- tryptoquialanone + NADPH + H+ -> tryptoquialanol + NADP+ in the CCO-CYTOSOL. no name ENZRXN-23816, encoded by PpanFM227S049-1g09244.
- 8-O-methylsterigmatocystin + 2 NADPH + 2 oxygen + 2 H+ -> CO2 + aflatoxin B1 + methanol + 2 NADP+ + H2O in the CCO-CYTOSOL. no name ENZRXN-15085, encoded by PpanFM227S078-1g11058.
- no name D-arabinofuranose + NAD+ -> D-arabinono-1,4-lactone + NADH + H+ in the CCO-CYTOSOL. no name ENZRXN3O-51, encoded by PpanFM227S032-1g07522.
- D-arabinono-1,4-lactone + oxygen -> dehydro-D-arabinono-1,4-lactone + hydrogen peroxide in the CCO-CYTOSOL. no name ENZRXN3O-1478, encoded by PpanFM227S007-1g02459.
- NADPH + oxygen + phenol + H+ -> catechol + NADP+ + H2O in the CCO-CYTOSOL. no name ENZRXN-16193, encoded by PpanFM227S017-3g05064 or PpanFM227S041-2g08527.
- a phenol sulfate + H2O -> a phenol + H+ + sulfate in the CCO-CYTOSOL. no name ENZRXN-19574, encoded by PpanFM227S023-1g06199.
- blasticidin S + H+ + H2O <-> ammonium + deaminohydroxyblasticidin S in the CCO-CYTOSOL. no name BLASTICIDIN-S-DEAMINASE-RXN, encoded by PpanFM227S002-1g00841.
- 8-O-methylfusarubinaldehyde + NADPH + oxygen + H+ -> 8-O-methyl-5-hydroxy-fusarubinaldehyde + NADP+ + H2O in the CCO-CYTOSOL. no name ENZRXN-24043, encoded by PpanFM227S046-1g08990.
- 8-O-methyl-5-hydroxy-fusarubinaldehyde + NADPH + oxygen + H+ -> 8-O-methyl-5,10-dihydroxy-fusarubinaldehdye + NADP+ + H2O in the CCO-CYTOSOL. no name ENZRXN-24047, encoded by PpanFM227S046-1g08990.
- 8-O-methyl-5,10-dihydroxy-fusarubinaldehdye -> 8-O-methylfusarubin alcohol in the CCO-CYTOSOL. no name ENZRXN-24048, encoded by PpanFM227S046-1g08990.
- L-cysteate + H+ <-> CO2 + taurine in the CCO-CYTOSOL. no name ENZRXN-14177, encoded by PpanFM227S044-1g08762.
- ATP + a double stranded DNA <-> ADP + a negatively supercoiled DNA + phosphate in the CCO-CYTOSOL. no name ENZRXN0-6160, encoded by PpanFM227S025-1g06575.
- a negatively supercoiled DNA <-> a relaxed DNA in the CCO-CYTOSOL. no name ENZRXN0-4041, encoded by PpanFM227S043-1g08632.
- an aliphatic amine + oxygen + H2O -> ammonium + an aldehyde + hydrogen peroxide in the CCO-PERI-BAC. Aliphatic-amine oxidase, encoded by PpanFM227S002-1g00723 or PpanFM227S018-2g05281 or PpanFM227S032-1g07530.
- ATP + a sphingoid base -> ADP + H+ + a sphingoid 1-phosphate in the CCO-CYTOSOL. no name ENZRXN-17725, encoded by PpanFM227S037-1g08067.
- melilotate + NAD+ <-> 2-coumarate + NADH + H+ in the CCO-CYTOSOL. no name COUMARATE-REDUCTASE-RXN, encoded by PpanFM227S001-2g00170.
- agmatine + H2O -> putrescine + urea in the CCO-CYTOSOL. no name ENZRXN-1601, encoded by PpanFM227S002-1g00898 or PpanFM227S009-3g03230 or PpanFM227S013-1g04154.
- ATP + 1D-myo-inositol 1-diphosphate 2,3,4,5,6-pentakisphosphate -> ADP + 1D-myo-inositol 1,5-bis(diphosphate) 2,3,4,6-tetrakisphosphate in the CCO-CYTOSOL. no name ENZRXN-17169, encoded by PpanFM227S031-1g07365.
- ATP + L-isoleucine + transfer RNA -> AMP + an L-isoleucyl-[tRNAile] + diphosphate in the CCO-MIT-LUM. L-isoleucine:tRNA(Ile) ligase (AMP-forming), encoded by PpanFM227S066-1g10468.
- alpha-D-galactose + ATP -> ADP + alpha-D-galactose 1-phosphate + H+ in the CCO-CYTOSOL. no name ENZRXN-9103, encoded by PpanFM227S008-2g02985.
- alpha-D-galactose 1-phosphate + H+ + UTP -> UDP-alpha-D-galactose + diphosphate in the CCO-CYTOSOL. no name ENZRXN-17928, encoded by PpanFM227S030-2g07294.
- UDP-alpha-D-galactose + galactosyl-dimannosyl-inositol-P-ceramide -> digalactosyl-dimannosyl-inositol-P-ceramide + UDP in the CCO-CYTOSOL. galactosyltransferase, encoded by PpanFM227S005-2g01776.
- UDP-alpha-D-galactose + digalactosyl-dimannosyl-inositol-P-ceramide -> trigalactosyldimannosylinositol-P-ceramide + UDP in the CCO-CYTOSOL. galactosyltransferase, encoded by PpanFM227S005-2g01776.
- UDP-alpha-D-galactose + di-mannosyl-inositol-P-ceramide -> galactosyl-dimannosyl-inositol-P-ceramide + UDP in the CCO-CYTOSOL. galactosyltransferase, encoded by PpanFM227S005-2g01776.
- UDP-alpha-D-glucose <-> UDP-alpha-D-galactose in the CCO-CYTOSOL. no name ENZRXN-6302, encoded by PpanFM227S104-1g11786.
- UDP-alpha-D-galactose -> UDP-alpha-D-galactofuranose in the CCO-CYTOSOL. no name ENZRXN-17283, encoded by PpanFM227S054-2g09597.
- UDP-alpha-D-glucose + alpha-D-galactose 1-phosphate -> UDP-alpha-D-galactose + alpha-D-glucopyranose 1-phosphate in the CCO-CYTOSOL. no name ENZRXN-17913, encoded by PpanFM227S030-2g07294.
- alpha-D-glucopyranose 1-phosphate <-> D-glucopyranose 6-phosphate in the CCO-CYTOSOL. no name ENZRXN-20005, encoded by PpanFM227S054-3g09634.
- UDP-alpha-D-glucose + D-glucopyranose 6-phosphate -> H+ + alpha,alpha-trehalose 6-phosphate + UDP in the CCO-CYTOSOL. no name ENZRXN-6143, encoded by PpanFM227S032-1g07488.
- alpha,alpha-trehalose 6-phosphate + H2O -> D-glucopyranose 6-phosphate + D-glucopyranose in the CCO-CYTOSOL. no name TRE6PHYDRO-ENZRXN, encoded by PpanFM227S015-1g04796 or PpanFM227S024-2g06415.
- D-glucopyranose 6-phosphate -> 1D-myo-inositol 3-monophosphate in the CCO-CYTOSOL. no name ENZRXN-5201, encoded by PpanFM227S050-3g09296.
- D-glucopyranose 6-phosphate + NADP+ -> 6-phospho D-glucono-1,5-lactone + NADPH + H+ in the CCO-CYTOSOL. no name GLU6PDEHYDROG-ENZRXN, encoded by PpanFM227S049-1g09252.
- alpha,alpha-trehalose 6-phosphate + H2O -> phosphate + alpha,alpha-trehalose in the CCO-CYTOSOL. no name ENZRXN-889, encoded by PpanFM227S034-1g07728.
- alpha,alpha-trehalose + H2O -> alpha-D-glucopyranose + beta-D-glucopyranose in the CCO-CYTOSOL. no name TREHALAPERI-ENZRXN, encoded by PpanFM227S011-2g03740 or PpanFM227S019-2g05487.
- alpha,alpha-trehalose <-> maltose in the CCO-CYTOSOL. maltose alpha-D-glucosylmutase, encoded by PpanFM227S079-1g11097.
- maltose + maltotriose -> beta-D-glucopyranose + maltotetraose in the CCO-CYTOSOL. amylo-1,6-glucosidase, encoded by PpanFM227S028-3g07032.
- maltotetraose + phosphate -> alpha-D-glucopyranose 1-phosphate + maltotriose in the CCO-CYTOSOL. no name MALDEXPHOSPHORYL-ENZRXN, encoded by PpanFM227S017-3g05157.
- alpha-D-glucopyranose 1-phosphate + H+ + UTP <-> UDP-alpha-D-glucose + diphosphate in the CCO-CYTOSOL. no name ENZRXN-12136, encoded by PpanFM227S046-1g08970.
- UDP-alpha-D-glucose + a sterol -> a sterol 3-beta-D-glucoside + H+ + UDP in the CCO-CYTOSOL. no name ENZRXN-18691, encoded by PpanFM227S057-1g09818.
- UDP-alpha-D-glucose + a dolichyl phosphate -> a dolichyl beta-D-glucosyl phosphate + UDP in the CCO-CYTOSOL. no name ENZRXN-7442, encoded by PpanFM227S029-2g07223.
- UDP-alpha-D-glucose + solasodine -> solasodine 3-O-beta-D-glucoside + H+ + UDP in the CCO-CYTOSOL. UDP-glucose:sterol 3-O-beta-D-glucosyltransferase, encoded by PpanFM227S001-2g00484 or PpanFM227S026-2g06723 or PpanFM227S080-2g11158.
- UDP-alpha-D-glucose + a beta-D-mannosyl-[glycoprotein] -> a 6-(D-glucose-1-phospho)-D-mannosyl-[glycoprotein] + H+ + UMP in the CCO-CYTOSOL. no name _2.7.8.19-RXN, encoded by PpanFM227S057-1g09804.
- UDP-alpha-D-glucose + an alpha-D-glucosyl-[glycogenin] -> (1,4-alpha-D-glucosyl)n-glucosyl glucogenin + H+ + UDP in the CCO-CYTOSOL. no name ENZRXN-12155, encoded by PpanFM227S040-1g08349.
- cholesterol + UDP-alpha-D-glucose -> cholesteryl-beta-D-glucoside + H+ + UDP in the CCO-CYTOSOL. UDP-glucose:sterol 3-O-beta-D-glucosyltransferase, encoded by PpanFM227S001-2g00484 or PpanFM227S080-2g11158.
- maltotriose + H2O -> alpha-D-glucopyranose + maltose in the CCO-CYTOSOL. maltose glucohydrolase, encoded by PpanFM227S060-1g10022.
- maltose + H2O -> 2 alpha-D-glucopyranose in the CCO-CYTOSOL. maltose glucohydrolase, encoded by PpanFM227S060-1g10022.
- phosphate + alpha,alpha-trehalose -> alpha-D-glucopyranose + alpha-D-glucopyranose 1-phosphate in the CCO-CYTOSOL. no name ENZRXN-6087, encoded by PpanFM227S079-1g11097.
- alpha,alpha-trehalose + H2O -> 2 D-glucopyranose in the CCO-CYTOSOL. alpha,alpha-trehalose glucohydrolase, encoded by PpanFM227S011-2g03740.
- 1D-myo-inositol 2-monophosphate + H2O -> myo-inositol + phosphate in the CCO-CYTOSOL. no name ENZRXN-11206, encoded by PpanFM227S031-1g07362 or PpanFM227S042-1g08605.
- (2E)-2-butylidene-4-hydroxy-5-methyl-3(2H)-furanone + NADPH + H+ -> 2-butyl-4-hydroxy-5-methyl-3(2H)-furanone + NADP+ in the CCO-CYTOSOL. no name ENZRXN-15114, encoded by PpanFM227S001-2g00463 or PpanFM227S006-3g02386.
- chanoclavine-I aldehyde + NADPH + H+ -> dihydrochanoclavine-I aldehyde + NADP+ in the CCO-CYTOSOL. no name ENZRXN-20490, encoded by PpanFM227S043-1g08718.
- a RNA-DNA hybrid + H2O -> DNA + a nucleoside 5'-monophosphate in the CCO-CYTOSOL. no name ENZRXN66-19860, encoded by PpanFM227S063-1g10232.
- a 5-L-glutamyl-[peptide] + an amino acid <-> a 5-L-glutamyl-amino acid + a peptide in the CCO-PERI-BAC. no name ENZRXN66-2528, encoded by PpanFM227S008-2g02863.
- NAD+ + D-threo-isocitrate -> 2-oxoglutarate + CO2 + NADH in the CCO-CYTOSOL. no name ENZRXN66-2686, encoded by PpanFM227S017-3g05184 and PpanFM227S031-1g07380.
- 12-oxo-cis-10,15-phytodienoate + NADPH + H+ -> 3-oxo-2-(cis-2'-pentenyl)-cyclopentane-1-octanoate + NADP+ in the CCO-CYTOSOL. no name ENZRXNQT-4922, encoded by PpanFM227S046-1g08987.
- linuron + H2O -> 3,4-dichloroaniline + CO2 + N,O-dimethylhydroxylamine in the CCO-CYTOSOL. no name ENZRXN-22827, encoded by PpanFM227S022-1g06045.
- (1'S)-averantin + NADPH + oxygen + H+ -> (1'S,5'R)-hydroxyaverantin + NADP+ + H2O in the CCO-CYTOSOL. no name ENZRXN-15061, encoded by PpanFM227S023-3g06377.
- a peptide with an N-terminal L-methionine + H2O -> L-methionine + H+ + a peptide in the CCO-CYTOSOL. no name ENZRXN0-3801, encoded by PpanFM227S004-1g01664.
- (S)-2-acetolactate -> 3-hydroxy-3-methyl-2-oxobutanoate in the CCO-MIT-LUM. (S)-2-acetolactate methylmutase, encoded by PpanFM227S012-1g04009 or PpanFM227S012-1g04010.
- 3-hydroxy-3-methyl-2-oxobutanoate + NADPH -> (2R)-2,3-dihydroxy-3-methylbutanoate + NADP+ in the CCO-MIT-LUM. (R)-2,3-dihydroxy-3-methylbutanoate:NADP+ oxidoreductase (isomerizing), encoded by PpanFM227S012-1g04009 or PpanFM227S012-1g04010.
- oxygen + (R)-6-hydroxynicotine + H2O -> 6-hydroxypseudooxynicotine + hydrogen peroxide in the CCO-CYTOSOL. no name R-6-HYDROXYNICOTINE-OXIDASE-RXN, encoded by PpanFM227S050-3g09316.
- a DNA containing an apurinic/apyrimidinic site <-> a 3'-terminal unsaturated sugar + a 5'-phospho-[DNA] + H+ in the CCO-CYTOSOL. no name ENZRXN0-7780, encoded by PpanFM227S038-1g08176.
- a [DNA]-3'-hydroxyl + a 5'-phospho-[DNA] + ATP -> AMP + DNAn + diphosphate in the CCO-CYTOSOL. no name ENZRXN-24989, encoded by PpanFM227S010-5g03428.
- aldehydo-D-galacturonate + NADH + H+ -> aldehydo-L-galactonate + NAD+ in the CCO-CYTOSOL. no name ENZRXN-17738, encoded by PpanFM227S088-1g11433.
- aldehydo-L-galactonate -> 2-dehydro-3-deoxy-L-galactonate + H2O in the CCO-CYTOSOL. no name ENZRXN-17741, encoded by PpanFM227S004-1g01491.
- 2-dehydro-3-deoxy-L-galactonate -> L-glyceraldehyde + pyruvate in the CCO-CYTOSOL. no name ENZRXN-17742, encoded by PpanFM227S088-1g11434.
- mitochondrial tRNA uridine 27/28 <-> mitochondrial tRNA pseudouridine 27/28 in the CCO-CYTOSOL. no name ENZRXN-19347, encoded by PpanFM227S010-6g03507.
- 2,5-dichloromaleylacetate + NADH -> chloride + 5-chloromaleylacetate + NAD+ in the CCO-CYTOSOL. no name ENZRXN-15710, encoded by PpanFM227S043-1g08641.
- 5-chloromaleylacetate + NADH -> chloride + 2-maleylacetate + NAD+ in the CCO-CYTOSOL. no name ENZRXN-15709, encoded by PpanFM227S043-1g08641.
- a uridine38/39 in tRNA <-> a pseudouridine38/39 in tRNA in the CCO-CYTOSOL. no name RXN-12727, encoded by PpanFM227S012-1g04123.
- 1-18:1-2-lysophosphatidylethanolamine + H2O -> sn-glycero-3-phosphoethanolamine + oleate + H+ in the CCO-CYTOSOL. no name ENZRXN-22409, encoded by PpanFM227S013-1g04352.
- (Z)-3-ureidoacrylate peracid + H2O -> carbamate + (Z)-3-peroxyaminoacrylate + H+ in the CCO-CYTOSOL. peroxyureidoacrylate/ureidoacrylate amidohydrolase, encoded by PpanFM227S010-6g03464.
- NAD+ + an odd numbered straight chain 2,3,4-saturated fatty aldehyde + H2O -> NADH + an odd numbered straight chain 2,3,4-saturated fatty acid + 2 H+ in the CCO-CYTOSOL. fatty aldehyde dehydrogenase, encoded by PpanFM227S013-1g04239.
- ATP + CoA + an odd numbered straight chain 2,3,4-saturated fatty acid -> AMP + an odd numbered straight chain 2,3,4-saturated fatty acyl CoA + diphosphate in the CCO-CYTOSOL. straight chain fatty acyl-CoA ligase, encoded by PpanFM227S004-1g01468.
- (3R)-3-hydroxy-lignoceroyl-CoA -> trans-lignocer-2-enoyl-CoA + H2O in the CCO-CYTOSOL. no name ENZRXN-20292, encoded by PpanFM227S006-2g02246.
- an alpha-D-glucosyl-[glycogenin] -> a + a glycogen in the CCO-CYTOSOL. 1,4-alpha-glucan branching enzyme, encoded by PpanFM227S008-1g02802.
- a glycogen + H2O -> alpha-D-glucopyranose in the CCO-CYTOSOL. alpha-amylase, encoded by PpanFM227S022-2g06107.
- NADPH + (3R,5S)-1-pyrroline-3-hydroxy-5-carboxylate -> trans-4-hydroxy-L-proline + NADP+ in the CCO-CYTOSOL. pyrroline-5-carboxylate reductase, encoded by PpanFM227S003-4g01348.
- a trans-3-enoyl-CoA -> a trans-2-enoyl-CoA in the CCO-CYTOSOL. no name ENZRXNQT-10753, encoded by PpanFM227S002-1g00937.
- NADPH + H+ + a trans-2-enoyl-CoA -> NADP+ + a 2,3,4-saturated fatty acyl CoA in the CCO-CYTOSOL. no name ENZRXN3O-10807, encoded by PpanFM227S019-1g05429.
- a 2,3,4-saturated fatty acyl CoA + H2O -> CoA + a 2,3,4-saturated fatty acid + H+ in the CCO-CYTOSOL. no name ENZRXN0-6436, encoded by PpanFM227S076-2g10977.
- ATP + CoA + a 2,3,4-saturated fatty acid -> AMP + diphosphate + a 2,3,4-saturated fatty acyl CoA in the CCO-CYTOSOL. 2,3,4-saturated fatty acyl-CoA synthetase, encoded by PpanFM227S063-1g10264.
- 3-oxo-(11Z)-eicos-11-enoyl-CoA + NADPH + H+ -> 3R-hydroxy-(11Z)-eicos-11-enoyl-CoA + NADP+ in the CCO-CYTOSOL. no name ENZRXN-21769, encoded by PpanFM227S030-2g07296.
- ATP + NAD+ -> ADP + NADP+ + H+ in the CCO-CYTOSOL. no name ENZRXN3O-11095, encoded by PpanFM227S005-2g01906 or PpanFM227S008-2g02923.
- linoleate + oxygen -> (11S)-11-hydroperoxylinoleate in the CCO-CYTOSOL. no name _1.13.11__46-45__RXN, encoded by PpanFM227S003-4g01232.
- no name D-arabinofuranose + NAD+ -> D-arabinono-1,4-lactone + NADH in the CCO-CYTOSOL. D-arabinose:NAD+ 1-oxidoreductase, encoded by PpanFM227S016-2g04957 or PpanFM227S016-2g04958.
- a 1-acyl-sn-glycero-3-phosphocholine + H2O -> a carboxylate + sn-glycero-3-phosphocholine + H+ in the CCO-PERI-BAC. no name ENZRXN3O-11176, encoded by PpanFM227S071-1g10716.
- a 1-phosphatidyl-1D-myo-inositol 3,4-bisphosphate + H2O -> a 1-phosphatidyl-1D-myo-inositol 4-phosphate + phosphate in the CCO-CYTOSOL. no name ENZRXN-17058, encoded by PpanFM227S107-2g11847.
- indole-3-acetonitrile + 2 H2O -> ammonium + indole-3-acetate in the CCO-CYTOSOL. no name ENZRXN-11909, encoded by PpanFM227S025-1g06650.
- salicylate + NADH + oxygen + 2 H+ -> CO2 + catechol + NAD+ + H2O in the CCO-CYTOSOL. no name ENZRXN-15584, encoded by PpanFM227S005-2g02078.
- 2 ADP <-> AMP + ATP in the CCO-MIT-LUM. adenylate kinase, encoded by PpanFM227S010-2g03404.
- H+ + L(or D)-O-phosphoserine + H2O -> phosphate + serine in the CCO-CYTOSOL. no name ENZRXN66-1226, encoded by PpanFM227S024-7g06527.
- a 2-methoxy-6-(all-trans-polyprenyl)phenol + oxygen -> 6-methoxy-2-all-trans-octaprenyl-1,4-benzoquinone + H2O in the CCO-CYTOSOL. 2-octaprenyl-6-methoxyphenol hydroxylase, encoded by PpanFM227S011-2g03826 or PpanFM227S011-2g03828.
- a ribonucleoside 5'-monophosphate + H2O -> phosphate + a ribonucleoside in the CCO-CYTOSOL. no name 5-NUCLEOTID-ENZRXN, encoded by PpanFM227S119-1g11985.
- ATP + CoA + pristanate -> AMP + pristanoyl-CoA + diphosphate in the CCO-CYTOSOL. no name ENZRXN66-19600, encoded by PpanFM227S002-1g00823 or PpanFM227S005-2g02016 or PpanFM227S043-1g08661.
- (25S)-3-oxocholest-4-en-26-oyl-CoA <-> (25R)-3-oxocholest-4-en-26-oyl-CoA in the CCO-CYTOSOL. no name ENZRXN-24770, encoded by PpanFM227S022-1g06001.
- D-gluconate 6-phosphate + H2O -> D-gluconate + phosphate in the CCO-PERI-BAC. no name ENZRXN0-8169, encoded by PpanFM227S003-4g01276.
- (R)-noradrenaline + oxygen + H2O -> ammonium + 3,4-dihydroxyphenylglycolaldehyde + hydrogen peroxide in the CCO-CYTOSOL. no name ENZRXN-16962, encoded by PpanFM227S059-1g09982.
- an insertion sequence element IS30 <-> an insertion sequence IS30 with integrated transposon in the CCO-CYTOSOL. no name ENZRXN0-6234, encoded by PpanFM227S205-1g12181.
- hydrogen cyanide + H2O -> formamide in the CCO-CYTOSOL. no name ENZRXN-21048, encoded by PpanFM227S040-1g08395.
- formamide + H2O -> ammonium + formate in the CCO-CYTOSOL. no name ENZRXN-21049, encoded by PpanFM227S074-1g10899.
- prosolanapyrone II + oxygen -> prosolanapyrone III + hydrogen peroxide in the CCO-CYTOSOL. no name RXN-12674, encoded by PpanFM227S019-2g05450 or PpanFM227S051-2g09413 or PpanFM227S078-1g11055 or PpanFM227S109-1g11868.
- prosolanapyrone III <-> (-)-solanapyrone A in the CCO-CYTOSOL. no name RXN-12675, encoded by PpanFM227S019-2g05450 or PpanFM227S051-2g09413 or PpanFM227S078-1g11055 or PpanFM227S109-1g11868.
- 4-nitrophenyl phosphate + H2O -> H+ + 4-nitrophenol + phosphate in the CCO-PERI-BAC. no name ENZRXN-20851, encoded by PpanFM227S005-2g01796.
- 5-methylsalicylate + NADH + oxygen + 2 H+ -> 4-methylcatechol + CO2 + NAD+ + H2O in the CCO-CYTOSOL. 5-methylsalicylate hydroxylase, encoded by PpanFM227S005-2g02078.
- ATP + CoA + malonamate -> AMP + malonamoyl-CoA + diphosphate in the CCO-CYTOSOL. no name ENZRXN-23772, encoded by PpanFM227S008-2g03074.
- caffealdehyde + oxygen -> (2E,4Z,5E)-2-hydroxy-7-oxo-(2-oxoethylidene)hepta-2,5-dienoate + H+ in the CCO-CYTOSOL. no name ENZRXN-23987, encoded by PpanFM227S047-1g09003.
- ADP + H2O <-> AMP + H+ + phosphate in the CCO-CYTOSOL. no name ENZRXN-19615, encoded by PpanFM227S035-1g07929.
- D-erythrulose 4-phosphate -> D-erythrose 4-phosphate in the CCO-CYTOSOL. no name ENZRXN-24854, encoded by PpanFM227S028-3g07094.
- zymostenol -> lathosterol in the CCO-CYTOSOL. no name ENZRXN66-4142, encoded by PpanFM227S039-3g08344.
- 3-trans-decenoyl-CoA -> trans-dec-2-enoyl-CoA in the CCO-CYTOSOL. no name ENZRXN-22037, encoded by PpanFM227S002-1g00937.
- a palmitoylated protein + H2O -> a protein + palmitate in the CCO-CYTOSOL. no name _3.1.2.22-RXN, encoded by PpanFM227S012-1g04044.
- a protein + H2O -> a peptide in the CCO-CYTOSOL. no name ENZRXN0-4263, encoded by PpanFM227S002-1g00781 or PpanFM227S015-1g04657.
- a protein + H2O -> a peptide in the CCO-CYTOSOL. no name _3.4.23.3-RXN, encoded by PpanFM227S004-1g01649.
- a protein + H2O -> a peptide in the CCO-CYTOSOL. no name _3.4.11.21-RXN, encoded by PpanFM227S005-2g01810.
- a protein + H2O -> a peptide in the CCO-CYTOSOL. no name _3.4.21.61-RXN, encoded by PpanFM227S011-2g03824.
- a protein + H2O -> a peptide in the CCO-CYTOSOL. no name _3.4.24.37-RXN, encoded by PpanFM227S045-2g08870.
- a protein + H2O -> a peptide in the CCO-CYTOSOL. no name ENZRXN0-4564, encoded by PpanFM227S005-2g01817 or (PpanFM227S005-2g01817 and PpanFM227S028-3g07035).
- a protein + H2O -> a peptide in the CCO-CYTOSOL. no name _3.4.25.1-RXN, encoded by PpanFM227S001-2g00546 or PpanFM227S005-2g02006 or PpanFM227S006-3g02444 or PpanFM227S008-2g02881 or PpanFM227S012-1g03949 or PpanFM227S086-2g11353.
- a protein + H2O -> a peptide in the CCO-CYTOSOL. no name _3.4.23.1-RXN, encoded by PpanFM227S004-1g01649.
- a protein + H2O -> a peptide in the CCO-CYTOSOL. no name _3.4.23.19-RXN, encoded by PpanFM227S016-2g04879 or PpanFM227S041-2g08526.
- a protein + H2O -> a peptide in the CCO-CYTOSOL. no name _3.4.24.11-RXN, encoded by PpanFM227S054-3g09651.
- ATP + an unfolded protein + H2O <-> ADP + a protein + H+ + phosphate in the CCO-CYTOSOL. no name RXN0-1061, encoded by PpanFM227S063-1g10279.
- a protein + H2O -> a peptide in the CCO-CYTOSOL. no name _3.4.21.4-RXN, encoded by PpanFM227S003-4g01280.
- a protein + H2O -> a peptide in the CCO-CYTOSOL. no name _3.4.23.18-RXN, encoded by PpanFM227S085-2g11318.
- a protein + H2O -> a standard alpha amino acid + a peptide in the CCO-CYTOSOL. no name _3.4.11.22-RXN, encoded by PpanFM227S048-1g09088.
- a protein + H2O -> a peptide in the CCO-CYTOSOL. no name _3.4.21.63-RXN, encoded by PpanFM227S001-2g00325.
- a protein + H2O -> a peptide in the CCO-CYTOSOL. no name _3.4.23.27-RXN, encoded by PpanFM227S004-1g01547 or PpanFM227S072-2g10793.
- a protein + H2O -> a peptide in the CCO-CYTOSOL. no name _3.4.24.39-RXN, encoded by PpanFM227S041-2g08525.
- a protein + H2O -> a peptide in the CCO-CYTOSOL. no name _3.4.23.25-RXN, encoded by PpanFM227S044-1g08728.
- ATP + GDP -> ADP + GTP in the CCO-CYTOSOL. no name ENZRXNQT-17006, encoded by PpanFM227S001-2g00438.
- 4-chlorophenol + NADPH + oxygen + H+ -> 4-chlorocatechol + NADP+ + H2O in the CCO-CYTOSOL. no name ENZRXN-16191, encoded by PpanFM227S017-3g05064 or PpanFM227S041-2g08527.
- NAD+ + a secondary alcohol <-> a ketone + NADH + H+ in the CCO-CYTOSOL. no name ENZRXN-23445, encoded by PpanFM227S060-1g10032.
- 3-maleylpyruvate + H2O -> maleate + H+ + pyruvate in the CCO-CYTOSOL. no name ENZRXN-16402, encoded by PpanFM227S031-1g07390 or PpanFM227S036-1g07949.
- scopolin + H2O -> D-glucopyranose + scopoletin in the CCO-CYTOSOL. no name ENZRXN-21425, encoded by PpanFM227S004-1g01586 or PpanFM227S007-1g02723 or PpanFM227S044-1g08789.
- ATP + a supercoiled duplex DNA + H2O <-> ADP + phosphate + a single stranded DNA in the CCO-CYTOSOL. no name ENZRXN0-6150, encoded by PpanFM227S004-1g01624 or PpanFM227S086-2g11346.
- a single stranded DNA + H2O -> a 5'-phosphooligonucleotide in the CCO-CYTOSOL. no name ENZRXN-2000, encoded by PpanFM227S009-2g03138.
- dGMP + H2O -> 2'-deoxyguanosine + phosphate in the CCO-PERI-BAC. no name ENZRXN0-7734, encoded by PpanFM227S119-1g11984 or PpanFM227S119-1g11985.
- preQ1 + a guanine34 in tRNA -> guanine + a 7-aminomethyl-7-deazaguanosine34 in tRNA in the CCO-CYTOSOL. no name ENZRXN0-1641, encoded by PpanFM227S003-4g01059.
- ATP + a [protein]-N6-D-erythrulosyl-L-lysine <-> ADP + H+ + a [protein]-N6-(O3)-phospho-D-erythrulosyl-L-lysine in the CCO-CYTOSOL. no name ENZRXN-18497, encoded by PpanFM227S006-2g02168.
- oxygen + a primary alcohol -> an aldehyde + hydrogen peroxide in the CCO-CYTOSOL. no name ENZRXN-20892, encoded by PpanFM227S073-1g10845.
- ATP + H2O + wound RNA <-> ADP + H+ + phosphate + an unwound RNA in the CCO-CYTOSOL. no name ENZRXN0-8123, encoded by PpanFM227S001-2g00514 or PpanFM227S004-1g01551 or PpanFM227S005-2g01831 or PpanFM227S011-2g03772 or PpanFM227S016-2g04933 or PpanFM227S030-2g07346 or PpanFM227S034-1g07725 or PpanFM227S035-1g07885 or PpanFM227S036-2g08000.
- (2E)-4-hydroxy-5-methyl-2-propylidene-3(2H)-furanone + NADPH + H+ -> 4-hydroxy-5-methyl-2-propyl-3(2H)-furanone + NADP+ in the CCO-CYTOSOL. no name ENZRXN-15113, encoded by PpanFM227S001-2g00463 or PpanFM227S006-3g02386.
- AMP + GTP <-> ADP + GDP in the CCO-CYTOSOL. no name ENZRXN0-7785, encoded by PpanFM227S010-2g03404 or PpanFM227S063-1g10241.
- NADPH + oxygen + H+ + quinine -> 3-hydroxyquinine + NADP+ + H2O in the CCO-CYTOSOL. no name ENZRXN66-3644, encoded by PpanFM227S001-2g00498.
- cellulose -> a 1,3-beta-D-glucan in the CCO-EXTRACELLULAR. endoglucanase, encoded by PpanFM227S013-1g04327.
- a 1,3-beta-D-glucan + H2O -> alpha-D-glucopyranose in the CCO-EXTRACELLULAR. 1,3-beta-glucan glucohydrolase, encoded by PpanFM227S006-3g02407.
- 2-chlorophenol + NADPH + oxygen + H+ -> 3-chlorocatechol + NADP+ + H2O in the CCO-CYTOSOL. no name ENZRXN-16195, encoded by PpanFM227S017-3g05064 or PpanFM227S041-2g08527.
- albendazole + NADPH + oxygen + H+ -> albendazole s-oxide + NADP+ + H2O in the CCO-CYTOSOL. no name ENZRXN66-6277, encoded by PpanFM227S001-2g00498.
- 2-(4-hydroxybenzyl)-malate -> 3-(4-hydroxybenzyl)-malate in the CCO-CYTOSOL. no name ENZRXN-23725, encoded by PpanFM227S002-1g00904.
- ATP + a [protein]-N6-D-fructosyl-L-lysine <-> ADP + H+ + a [protein]-N6-(3-O-phospho-D-fructosyl)-L-lysine in the CCO-CYTOSOL. no name ENZRXN-18498, encoded by PpanFM227S006-2g02168.
- nitrilotriacetate + FMNH2 + oxygen -> iminodiacetate + FMN + glyoxylate + H2O in the CCO-CYTOSOL. no name ENZRXN-15088, encoded by PpanFM227S025-1g06624.
- 2-trans, 4-cis-undecadienoyl-CoA + NADPH + H+ -> 3-trans-undecenoyl-CoA + NADP+ in the CCO-CYTOSOL. no name ENZRXN-22011, encoded by PpanFM227S029-1g07110.
- 2-dimethylbutanoyl-S-methyl-mercaptopropanoate + monacolin J acid <-> simvastatin acid + methyl-mercaptopropanoate in the CCO-CYTOSOL. no name ENZRXN-22986, encoded by PpanFM227S005-2g02050.
- FMN + H2O -> phosphate + riboflavin in the CCO-PERI-BAC. no name ENZRXN0-6265, encoded by PpanFM227S009-2g03113.
- NADPH + H+ + a very-long-chain trans-2,3-dehydroacyl-CoA -> NADP+ + a very-long-chain 2,3,4-saturated fatty acyl CoA in the CCO-CYTOSOL. no name ENZRXN-20298, encoded by PpanFM227S020-1g05655.
- NADP+ + H+ + 2 a reduced adrenodoxin <-> NADPH + 2 an oxidized adrenodoxin in the CCO-CYTOSOL. no name ENZRXN3O-1003, encoded by PpanFM227S026-2g06753.
- GTP + H2O -> 7,8-dihydroneopterin 3'-triphosphate + formate + H+ in the CCO-CYTOSOL. no name GTP-CYCLOHYDRO-I-ENZRXN, encoded by PpanFM227S001-2g00396.
- 7,8-dihydroneopterin 3'-triphosphate -> 7,8-dihydroneopterin + 3 phosphate in the CCO-CYTOSOL. 2-amino-4-hydroxy-6-(erythro-1,2,3-trihydroxypropyl)dihydropteridine triphosphate phosphohydrolase (alkaline optimum), encoded by PpanFM227S020-3g05704.
- 7,8-dihydroneopterin -> 6-(hydroxymethyl)-7,8-dihydropterin + glycolaldehyde in the CCO-CYTOSOL. no name ENZRXN-8945, encoded by PpanFM227S004-1g01494.
- 6-(hydroxymethyl)-7,8-dihydropterin + ATP -> AMP + (7,8-dihydropterin-6-yl)methyl diphosphate + H+ in the CCO-CYTOSOL. no name ENZRXN-22993, encoded by PpanFM227S004-1g01494.
- 4-(beta-D-ribofuranosyl)aminobenzene-5'-phosphate + (7,8-dihydropterin-6-yl)methyl diphosphate <-> 7,8-dihydropterin-6-ylmethyl-4-(beta-D-ribofuranosyl)aminobenzene 5'-phosphate + diphosphate in the CCO-CYTOSOL. no name ENZRXN-16029, encoded by PpanFM227S024-2g06397.
- icosanoyl-CoA + FAD -> trans-C20-2-enoyl-CoA + FADH2 in the CCO-MIT-LUM. acyl-CoA dehydrogenase, encoded by PpanFM227S092-1g11533 or PpanFM227S092-1g11548 or PpanFM227S113-1g11922.
- AMP + H2O -> adenosine + phosphate in the CCO-PERI-BAC. no name ENZRXN-12183, encoded by PpanFM227S119-1g11984 or PpanFM227S119-1g11985.
- ATP + a nucleoside diphosphate <-> ADP + a nucleoside triphosphate in the CCO-CYTOSOL. no name ENZRXN3O-10724, encoded by PpanFM227S001-2g00438.
- dCMP + H2O -> 2'-deoxycytidine + phosphate in the CCO-PERI-BAC. no name ENZRXN0-6430, encoded by PpanFM227S119-1g11984 or PpanFM227S119-1g11985.
- agmatine + H2O -> ammonium + N-carbamoylputrescine in the CCO-CYTOSOL. no name ENZRXN-20345, encoded by PpanFM227S001-2g00177.
- a uridine13 in tRNA -> a pseudouridine13 in tRNA in the CCO-CYTOSOL. no name ENZRXN0-3781, encoded by PpanFM227S041-2g08470.
- a generic polynucleotide substrate + H2O -> a 5'-phosphomononucleotide + a 5'-phosphooligonucleotide in the CCO-CYTOSOL. no name _3.1.30.1-RXN, encoded by PpanFM227S022-2g06109.
- D-mannitol + NAD+ -> keto-D-fructose + NADH + H+ in the CCO-CYTOSOL. no name ENZRXN-18621, encoded by PpanFM227S009-2g03170 or PpanFM227S009-2g03169.
- choline sulfate + H2O -> choline + H+ + sulfate in the CCO-CYTOSOL. no name ENZRXN-521, encoded by PpanFM227S025-1g06614.
- 3-oxoundecanoyl-CoA + CoA -> acetyl-CoA + nonanoyl-CoA in the CCO-PERI-BAC. acetyl-CoA C-acyltransferase, encoded by PpanFM227S005-2g02015 or PpanFM227S017-2g05019.
- nonanoyl-CoA + oxygen -> 2-trans-nonenoyl-CoA + hydrogen peroxide in the CCO-PERI-BAC. peroxisomal fatty-acyl coenzyme A oxidase, encoded by PpanFM227S045-1g08815.